# Riboflavin metabolism - Oleispira antarctica
KEGG pathway oai00740
Organism: Oleispira antarctica (Prokaryotes > Bacteria > other Gammaproteobacteria > Oleispira)
The steps and any description are KEGG's general ones. This genome's genes are matched to them by orthology.
Class: Metabolism > Metabolism of cofactors and vitamins

[Riboflavin biosynthesis, plants and bacteria, GTP => riboflavin/FMN/FAD (module M00125, complete in this genome)]
1. GTP => 2,5-Diamino-6-(5-phospho-D-ribosylamino)pyrimidin-4(3H)-one. GTP + 4 H2O <=> Formate + 2,5-Diamino-6-(5-phospho-D-ribosylamino)pyrimidin-4(3H)-one + 2 Orthophosphate (R00425, EC 3.5.4.25). Catalysed by GTP cyclohydrolase II: ribA (OLEAN_C36050); 3,4-dihydroxy 2-butanone 4-phosphate synthase / GTP cyclohydrolase II: ribB (OLEAN_C34540).
2. 2,5-Diamino-6-(5-phospho-D-ribosylamino)pyrimidin-4(3H)-one => 5-Amino-6-(5'-phosphoribosylamino)uracil. 2,5-Diamino-6-(5-phospho-D-ribosylamino)pyrimidin-4(3H)-one + H2O <=> 5-Amino-6-(5'-phosphoribosylamino)uracil + Ammonia (R03459, EC 3.5.4.26). Catalysed by diaminohydroxyphosphoribosylaminopyrimidine deaminase / 5-amino-6-(5-phosphoribosylamino)uracil reductase: ribD (OLEAN_C34520).
3. 5-Amino-6-(5'-phosphoribosylamino)uracil => 5-Amino-6-(5'-phospho-D-ribitylamino)uracil. 5-Amino-6-(5'-phospho-D-ribitylamino)uracil + NADP+ <=> 5-Amino-6-(5'-phosphoribosylamino)uracil + NADPH + H+ (R03458, EC 1.1.1.193). Catalysed by diaminohydroxyphosphoribosylaminopyrimidine deaminase / 5-amino-6-(5-phosphoribosylamino)uracil reductase: ribD.
4. 5-Amino-6-(5'-phospho-D-ribitylamino)uracil => 5-Amino-6-(1-D-ribitylamino)uracil. 5-Amino-6-(5'-phospho-D-ribitylamino)uracil + H2O <=> 5-Amino-6-(1-D-ribitylamino)uracil + Orthophosphate (R07280, EC 3.1.3.104). Catalysed by FMN hydrolase / 5-amino-6-(5-phospho-D-ribitylamino)uracil phosphatase: OLEAN_C37100.
5. New starting compound: D-Ribulose 5-phosphate => L-3,4-Dihydroxybutan-2-one 4-phosphate. D-Ribulose 5-phosphate <=> L-3,4-Dihydroxybutan-2-one 4-phosphate + Formate (R07281, EC 4.1.99.12). Catalysed by 3,4-dihydroxy 2-butanone 4-phosphate synthase / GTP cyclohydrolase II: ribB.
6. 5-Amino-6-(1-D-ribitylamino)uracil + L-3,4-Dihydroxybutan-2-one 4-phosphate => 6,7-Dimethyl-8-(D-ribityl)lumazine. 5-Amino-6-(1-D-ribitylamino)uracil + L-3,4-Dihydroxybutan-2-one 4-phosphate <=> 6,7-Dimethyl-8-(D-ribityl)lumazine + 2 H2O + Orthophosphate (R04457, EC 2.5.1.78). Catalysed by 6,7-dimethyl-8-ribityllumazine synthase: ribH (OLEAN_C17480), ribH (OLEAN_C34550).
7. 6,7-Dimethyl-8-(D-ribityl)lumazine => Riboflavin. 2 6,7-Dimethyl-8-(D-ribityl)lumazine <=> Riboflavin + 5-Amino-6-(1-D-ribitylamino)uracil (R00066, EC 2.5.1.9). Catalysed by riboflavin synthase: ribE (OLEAN_C34530), ribC (OLEAN_C29040).
8. Riboflavin => FMN. ATP + Riboflavin <=> ADP + FMN (R00549, EC 2.7.1.26). Catalysed by riboflavin kinase / FMN adenylyltransferase: ribF (OLEAN_C05820).
9. FMN => FAD. ATP + FMN <=> Diphosphate + FAD (R00161, EC 2.7.7.2). Catalysed by riboflavin kinase / FMN adenylyltransferase: ribF.

[Further reactions]
  FMN => Riboflavin. FMN + H2O <=> Riboflavin + Orthophosphate (R00548, EC 3.1.3.102, 3.1.3.2). Catalysed by tartrate-resistant acid phosphatase type 5: OLEAN_C16710, OLEAN_C25490; FMN hydrolase / 5-amino-6-(5-phospho-D-ribitylamino)uracil phosphatase: OLEAN_C37100.
  Reduced FMN => Dimethylbenzimidazole. Reduced FMN + Oxygen <=> Dimethylbenzimidazole + D-Erythrose 4-phosphate + H2O (R09083, EC 1.13.11.79). Catalysed by 5,6-dimethylbenzimidazole synthase: OLEAN_C38190.
  Dimethylallyl phosphate + Reduced FMN => Prenylated FMNH2. Dimethylallyl phosphate + Reduced FMN <=> Prenylated FMNH2 + Orthophosphate (R11225, EC 2.5.1.129). Catalysed by flavin prenyltransferase: ubiD (OLEAN_C05170).
  FMN => Reduced FMN. Reduced FMN + NADP+ <=> FMN + NADPH + H+ (R05706, EC 1.5.1.38). Catalysed by FMN reductase (NADPH): OLEAN_C33320.
  Dimethylallyl diphosphate => Dimethylallyl phosphate. Dimethylallyl diphosphate + H2O <=> Dimethylallyl phosphate + Orthophosphate (R12896, EC 3.6.1.-). Catalysed by ADP-ribose diphosphatase: nudF (OLEAN_C34810), OLEAN_C21440.

[Compounds on the reference map, across all species]
FAD; GTP; FMN; D-Ribulose 5-phosphate; Dimethylallyl diphosphate; Riboflavin; Ribitol; Reduced riboflavin; 5-Amino-6-(5'-phosphoribosylamino)uracil; 2,5-Diamino-6-(5-phospho-D-ribosylamino)pyrimidin-4(3H)-one; FADH2; Prenol; Lumichrome; Reduced FMN; Dimethylbenzimidazole; 6,7-Dimethyl-8-(D-ribityl)lumazine; 5-Amino-6-(5'-phospho-D-ribitylamino)uracil; 5-Amino-6-(1-D-ribitylamino)uracil; 7-Hydroxy-6-methyl-8-ribityllumazine; L-3,4-Dihydroxybutan-2-one 4-phosphate; 2-Amino-5-formylamino-6-(5-phospho-D-ribosylamino)pyrimidin-4(3H)-one; 2,5-Diamino-6-(5-phospho-D-ribitylamino)pyrimidin-4(3H)-one; Dimethylallyl phosphate; Prenylated FMNH2

[Modules complete in this genome]
  Riboflavin biosynthesis, plants and bacteria, GTP => riboflavin/FMN/FAD (M00125)

[Related pathways]
  Pentose phosphate pathway; Pentose and glucuronate interconversions; Purine metabolism; Porphyrin metabolism; Terpenoid backbone biosynthesis
